One subsystem of AGORA2 Enterococcus durans IPLA 655, a genome-scale metabolic model of Enterococcus durans IPLA 655, version 2.01: 59 reactions and 38 genes.

1. R07384
   CMP + 2 H+ + Plasmenylethanolamine ⇌ 1-Alkenyl-2-acylglycerol + CDP-ethanolamine(1-)  (cytosol)
   Genes: H318_RS29850 or WP_005881050.1

2. CDP-glycerol polyglycerophosphate glycerophosphotransferase
   N-Acetyl-beta-D-mannosaminyl-1,4-N-acetyl-D- glucosaminyldiphosphoundecaprenol + 45 CDPglycerol ⇌ 45 CMP + 45 H+ + Prenol-45n teichoic acid  (cytosol)

3. D-alanine-polyphosphoribitol ligase
   45 D-alanine + 45 ATP + Prenol-45n teichoic acid → 45 AMP + 45 H2O + 45 Diphosphate + Prenol-45n teichoic acid-alanine substituted  (cytosol)
   Genes: (H318_RS30050 or dltC [WP_005881129.1]) and H318_RS30055 and H318_RS30045 and H318_RS30060

4. Teichoic acid D-alanine substituted export
   Peptidoglycan polymer (n-1 subunits) + Prenol-45n teichoic acid-alanine substituted ⇌ glycerol teichoic acid (n=45), linked, D-ala substituted + Undecaprenyl phosphate  (cytosol)
   Genes: H318_RS29645 and (WP_005880969.1 or H318_RS29640)

5. UDP-N-acetylglucosamine:undecaprenylphosphate N-acetylglucosamine -1-phosphate transferase, EC 2.7.8.33
   UDP-N-acetyl-alpha-D-glucosamine(2-) + Undecaprenyl phosphate → UMP + Undecaprenyl diphospho N-acetyl-glucosamine  (cytosol)
   Genes: H318_RS29695

6. Minor teichoic acid synthesis (n=30)
   H2O + 30 UDP-N-acetyl-D-galactosamine(2-) + 30 UDPglucose ⇌ minor teichoic acid (acetylgalactosamine glucose phosphate, n=30) + 30 UDP + 30 UMP  (cytosol)

7. phospho-N-acetylmuramoyl-pentapeptide-transferase (gamma-glutamate), EC 2.7.8.13
   UDP-N-acetylmuramoyl-L-alanyl-gamma-D-glutamyl-L-lysyl-D-alanyl-D-alanine + Undecaprenyl phosphate → Undecaprenyl-diphospho-N-acetylmuramoyl-L-alanyl-gamma-D-glutamyl-L-lysyl-D-alanyl-D-alanine + UMP  (cytosol)
   Genes: WP_005881050.1 or H318_RS29850

8. UDP-N-acetylglucosamine-N-acetylmuramyl-(pentapeptide)pyrophosphoryl-undecaprenol N-acetylglucosamine transferase, EC 2.4.1.227
   Undecaprenyl-diphospho-N-acetylmuramoyl-L-alanyl-gamma-D-glutamyl-L-lysyl-D-alanyl-D-alanine + UDP-N-acetyl-alpha-D-glucosamine(2-) → H+ + Undecaprenyl-diphospho-N-acetylmuramoyl-(N-acetylglucosamine)-L-alanyl-gamma-D-glutamyl-L-lysyl-D-alanyl-D-alanine + UDP  (cytosol)
   Genes: WP_005881046.1 or H318_RS29840

9. glutamine synthetase (uaaGgla), EC 6.3.1.2
   ATP + Ammonium + Undecaprenyl-diphospho-N-acetylmuramoyl-(N-acetylglucosamine)-L-alanyl-gamma-D-glutamyl-L-lysyl-D-alanyl-D-alanine → ADP + H+ + phosphate + Undecaprenyl-diphospho-N-acetylmuramoyl-(N-acetylglucosamine)-L-alanyl-D-isoglutaminyl-L-lysyl-D-alanyl-D-alanine  (cytosol)
   Genes: H318_RS17990

10. phospho-N-acetylmuramoyl-pentapeptide-transferase (meso-2,6-diaminopimelate), EC 2.7.8.13
   Undecaprenyl phosphate + UDP-N-acetylmuramoyl-L-alanyl-D-glutamyl-meso-2,6-diaminopimeloyl-D-alanyl-D-alanine → Undecaprenyl-diphospho-N-acetylmuramoyl-L-alanyl-D-glutamyl-meso-2,6-diaminopimeloyl-D-alanyl-D-alanine + UMP  (cytosol)
   Genes: WP_005881050.1 or H318_RS29850

11. UDP-N-acetylglucosamine-N-acetylmuramyl-(pentapeptide)pyrophosphoryl-undecaprenol N-acetylglucosamine transferase, EC 2.4.1.227
   UDP-N-acetyl-alpha-D-glucosamine(2-) + Undecaprenyl-diphospho-N-acetylmuramoyl-L-alanyl-D-glutamyl-meso-2,6-diaminopimeloyl-D-alanyl-D-alanine → H+ + Undecaprenyl-diphospho-N-acetylmuramoyl-(N-acetylglucosamine)-L-ala-D-glu-meso-2,6-diaminopimeloyl-D-ala-D-ala + UDP  (cytosol)
   Genes: H318_RS29840 or WP_005881046.1

12. glutamine synthetase (uaagmda), EC 6.3.1.2
   ATP + Ammonium + Undecaprenyl-diphospho-N-acetylmuramoyl-(N-acetylglucosamine)-L-ala-D-glu-meso-2,6-diaminopimeloyl-D-ala-D-ala → ADP + H+ + phosphate + Undecaprenyl-diphospho-N-acetylmuramoyl-(N-acetylglucosamine)-L-alanyl-D-glutaminyl-meso-2,6-diaminopimeloyl-D-alanyl-D-alanine  (cytosol)
   Genes: H318_RS17990

13. Peptidoglycan subunit synthesis
   Peptidoglycan polymer (n-1 subunits) + H+ + Undecaprenyl-diphospho-N-acetylmuramoyl-(N-acetylglucosamine)-L-ala-D-glu-meso-2,6-diaminopimeloyl-D-ala-D-ala → Peptidoglycan polymer (n subunits) + CO2 + Undecaprenyl diphosphate  (cytosol)
   Genes: WP_005876103.1 or H318_RS28405 or H318_RS18220 or H318_RS18860

14. undecaprenyl-diphosphatase, EC 3.6.1.27
   H2O + Undecaprenyl diphosphate → H+ + phosphate + Undecaprenyl phosphate  (cytosol)
   Genes: H318_RS24420 or CJZ72_RS10785 [WP_005878677.1]

15. Teichoic acid glucose substituted export
   Peptidoglycan polymer (n-1 subunits) + Prenol-45n teichoic acid-glucose substituted ⇌ glycerol teichoic acid (n=45), linked, glucose substituted + Undecaprenyl phosphate  (cytosol)
   Genes: H318_RS29645 and (H318_RS29640 or WP_005880969.1)

16. Teichoic acid unsubstituted export
   Peptidoglycan polymer (n-1 subunits) + Prenol-45n teichoic acid ⇌ glycerol teichoic acid (n=45), linked, unsubstituted + Undecaprenyl phosphate  (cytosol)
   Genes: (H318_RS29640 or WP_005880969.1) and H318_RS29645

17. Polyglycerol-phosphate alpha-glucosyltransferase
   Prenol-45n teichoic acid + 45 UDPglucose ⇌ 45 H+ + Prenol-45n teichoic acid-glucose substituted + 45 UDP  (cytosol)
   Genes: H318_RS19190

18. Ethanolamine ammonia-lyase, EC 4.3.1.7
   Ethanolamine → Acetaldehyde + Ammonium  (cytosol)
   Genes: purB [WP_005876456.1] or H318_RS19450

19. glucosamine-1-phosphate N-acetyltransferase, EC 2.3.1.157
   Acetyl-CoA + D-Glucosamine 1-phosphate → N-Acetyl-D-glucosamine 1-phosphate + CoA + H+  (cytosol)
   Genes: 1288492.4.61_5_4.peg

20. glutamine synthetase (uaaAgld), EC 6.3.1.2
   ATP + Ammonium + Undecaprenyl-diphospho-N-acetylmuramoyl-(N-acetylglucosamine)-L-alanyl-D-glutamyl-L-lysyl-D-alanyl-D-alanine → ADP + H+ + phosphate + Undecaprenyl-diphospho-N-acetylmuramoyl-(N-acetylglucosamine)-L-alanyl-D-glutaminyl-L-lysyl-D-alanyl-D-alanine  (cytosol)
   Genes: H318_RS17990

21. Hexadecanoyl(palmitoyl)-glycerol-3-phosphate O-acyltransferase
   Glycerol 3-phosphate + fa6coa,Iso-C16:0 CoA Isohexadecanoyl-CoA ⇌ 1-hexadecanoyl-sn-glycerol 3-phosphate + CoA  (cytosol)
   Genes: plsY [WP_005878164.1] or (H318_RS29135 and H318_RS23160)

22. phosphoglucosamine mutase, EC 5.4.2.10
   D-Glucosamine 1-phosphate ⇌ D-Glucosamine 6-phosphate  (cytosol)
   Genes: 1288492.4.2396_3.peg

23. Stearoyl-glycerol-3-phosphate O-acyltransferase
   Glycerol 3-phosphate + Stearoyl-CoA (n-C18:0CoA) → 1-octadecanoyl-sn-glycerol 3-phosphate + CoA  (cytosol)
   Genes: plsY [WP_005878164.1] or (H318_RS29135 and H318_RS23160)

24. Tetradecanoyl-CoA(myristoyl)-glycerol-3-phosphate O-acyltransferase
   Glycerol 3-phosphate + Tetradecanoyl-CoA (n-C14:0CoA) ⇌ 1-tetradecanoyl-sn-glycerol 3-phosphate + CoA  (cytosol)
   Genes: plsY [WP_005878164.1] or (H318_RS29135 and H318_RS23160)

25. DTDP-4-Dehydrorhamnose 3, 5-Epimerase, EC 5.1.3.13
   dTDP-4-dehydro-6-deoxy-alpha-D-glucose(2-) → dTDP-4-dehydro-6-deoxy-L-mannose(2-)  (cytosol)
   Genes: H318_RS29670 or WP_005880979.1

26. Myristoyl-lipoteichoic acid synthesis n=24 linked glucose substituted
   Myristoyllipoteichoic acid (n=24), linked, unsubstituted + 24 UDPglucose ⇌ 24 H+ + Myristoyllipoteichoic acid (n=24), linked, glucose substituted + 24 UDP  (cytosol)
   Genes: H318_RS19190

27. Palmitoyl-lipoteichoic acid synthesis n=24 linked glucose substituted
   Palmitoyllipoteichoic acid (n=24), linked, unsubstituted + 24 UDPglucose ⇌ 24 H+ + Palmitoyllipoteichoic acid (n=24), linked, glucose substituted + 24 UDP  (cytosol)
   Genes: H318_RS19190

28. Stearoyl-lipoteichoic acsd synthesis n=24 linked glucose substituted
   Stearoyllipoteichoic acid (n=24), linked, unsubstituted + 24 UDPglucose ⇌ 24 H+ + Stearoyllipoteichoic acid (n=24), linked, glucose substituted + 24 UDP  (cytosol)
   Genes: H318_RS19190

29. Anteisopentadecanoyl-lipoteichoic acid synthesis n=24 linked glucose substituted
   Anteisopentadecanoyllipoteichoic acid (n=24), linked, unsubstituted + 24 UDPglucose ⇌ Anteisopentadecanoyllipoteichoic acid (n=24), linked, glucose substituted + 24 H+ + 24 UDP  (cytosol)
   Genes: H318_RS19190

30. Anteisoheptadecanoyl-lipoteichoic acid synthesis n=24 linked glucose substituted
   Anteisoheptadecanoyllipoteichoic acid (n=24), linked, unsubstituted + 24 UDPglucose ⇌ Anteisoheptadecanoyllipoteichoic acid (n=24), linked, glucose substituted + 24 H+ + 24 UDP  (cytosol)
   Genes: H318_RS19190

31. Isotetradecanoyl-lipoteichoic acid synthesis n=24 linked glucose substituted
   Isotetradecanoyllipoteichoic acid (n=24), linked, unsubstituted + 24 UDPglucose ⇌ 24 H+ + Isotetradecanoyllipoteichoic acid (n=24), linked, glucose substituted + 24 UDP  (cytosol)
   Genes: H318_RS19190

32. Isopentadecanoyl-lipoteichoic acid synthesis n=24 linked glucose substituted
   Isopentadecanoyllipoteichoic acid (n=24), linked, unsubstituted + 24 UDPglucose ⇌ 24 H+ + Isopentadecanoyllipoteichoic acid (n=24), linked, glucose substituted + 24 UDP  (cytosol)
   Genes: H318_RS19190

33. Isohexadecanoyl-lipoteichoic acid synthesis n=24 linked glucose substituted
   Isohexadecanoyllipoteichoic acid (n=24), linked, unsubstituted + 24 UDPglucose ⇌ 24 H+ + Isohexadecanoyllipoteichoic acid (n=24), linked, glucose substituted + 24 UDP  (cytosol)
   Genes: H318_RS19190

34. Isoheptadecanoyl-lipoteichoic acid synthesis n=24 linked glucose substituted
   Isoheptadecanoyllipoteichoic acid (n=24), linked, unsubstituted + 24 UDPglucose ⇌ 24 H+ + Isoheptadecanoyllipoteichoic acid (n=24), linked, glucose substituted + 24 UDP  (cytosol)
   Genes: H318_RS19190

35. Myristoyl-lipoteichoic acid synthesis n=24 unlinked D-alanine substituted
   24 D-alanine + 24 ATP + Myristoyllipoteichoic acid (n=24), linked, unsubstituted → 24 AMP + 24 H2O + Myristoyllipoteichoic acid (n=24), linked, D-alanine substituted + 24 Diphosphate  (cytosol)
   Genes: H318_RS30045

36. Palmitoyl-lipoteichoic acid synthesis n=24 unlinked D-alanine substituted
   24 D-alanine + 24 ATP + Palmitoyllipoteichoic acid (n=24), linked, unsubstituted → 24 AMP + 24 H2O + Palmitoyllipoteichoic acid (n=24), linked, D-alanine substituted + 24 Diphosphate  (cytosol)
   Genes: H318_RS30045

37. Stearoyl-lipoteichoic acid synthesis n=24 unlinked D-alanine substituted
   24 D-alanine + 24 ATP + Stearoyllipoteichoic acid (n=24), linked, unsubstituted → 24 AMP + 24 H2O + 24 Diphosphate + Stearoyllipoteichoic acid (n=24), linked, D-alanine substituted  (cytosol)
   Genes: H318_RS30045

38. Anteisopentadecanoyl-lipoteichoic acid synthesis n=24 unlinked D-alanine substituted
   Anteisopentadecanoyllipoteichoic acid (n=24), linked, unsubstituted + 24 D-alanine + 24 ATP → Anteisopentadecanoyllipoteichoic acid (n=24), linked, D-alanine substituted + 24 AMP + 24 H2O + 24 Diphosphate  (cytosol)
   Genes: H318_RS30045

39. Anteisoheptadecanoyl-lipoteichoic acid synthesis n=24 unlinked D-alanine substituted
   Anteisoheptadecanoyllipoteichoic acid (n=24), linked, unsubstituted + 24 D-alanine + 24 ATP → Anteisoheptadecanoyllipoteichoic acid (n=24), linked, D-alanine substituted + 24 AMP + 24 H2O + 24 Diphosphate  (cytosol)
   Genes: H318_RS30045

40. Isotetradecanoyl-lipoteichoic acid synthesis n=24 unlinked D-alanine substituted
   24 D-alanine + 24 ATP + Isotetradecanoyllipoteichoic acid (n=24), linked, unsubstituted → 24 AMP + 24 H2O + Isotetradecanoyllipoteichoic acid (n=24), linked, D-alanine substituted + 24 Diphosphate  (cytosol)
   Genes: H318_RS30045

41. Isopentadecanoyl-lipoteichoic acid synthesis n=24 unlinked D-alanine substituted
   24 D-alanine + 24 ATP + Isopentadecanoyllipoteichoic acid (n=24), linked, unsubstituted → 24 AMP + 24 H2O + Isopentadecanoyllipoteichoic acid (n=24), linked, D-alanine substituted + 24 Diphosphate  (cytosol)
   Genes: H318_RS30045

42. Isohexadecanoyl-lipoteichoic acid synthesis n=24 unlinked D-alanine substituted
   24 D-alanine + 24 ATP + Isohexadecanoyllipoteichoic acid (n=24), linked, unsubstituted → 24 AMP + 24 H2O + Isohexadecanoyllipoteichoic acid (n=24), linked, D-alanine substituted + 24 Diphosphate  (cytosol)
   Genes: H318_RS30045

43. Isoheptadecanoyl-lipoteichoic acid synthesis n=24 unlinked D-alanine substituted
   24 D-alanine + 24 ATP + Isoheptadecanoyllipoteichoic acid (n=24), linked, unsubstituted → 24 AMP + 24 H2O + Isoheptadecanoyllipoteichoic acid (n=24), linked, D-alanine substituted + 24 Diphosphate  (cytosol)
   Genes: H318_RS30045

44. myristoyl-lipoteichoic acid synthesis (n=24), linked, N-acetylglucosamine substituted, EC 2.7.8.-
   Myristoyllipoteichoic acid (n=24), linked, unsubstituted + 24 UDP-N-acetyl-alpha-D-glucosamine(2-) ⇌ 24 H+ + Myristoyllipoteichoic acid (n=24), linked, N-acetyl-D-glucosamine + 24 UDP  (cytosol)
   Genes: H318_RS29695

45. palmitoyl-lipoteichoic acid synthesis (n=24), linked, N-acetylglucosamine substituted, EC 2.7.8.-
   Palmitoyllipoteichoic acid (n=24), linked, unsubstituted + 24 UDP-N-acetyl-alpha-D-glucosamine(2-) ⇌ 24 H+ + Palmitoyllipoteichoic acid (n=24), linked, N-acetyl-D-glucosamine + 24 UDP  (cytosol)
   Genes: H318_RS29695

46. stearoyl-lipoteichoic acid synthesis (n=24), linked, N-acetylglucosamine substituted, EC 2.7.8.-
   Stearoyllipoteichoic acid (n=24), linked, unsubstituted + 24 UDP-N-acetyl-alpha-D-glucosamine(2-) ⇌ 24 H+ + Stearoyllipoteichoic acid (n=24), linked, N-acetyl-D-glucosamine + 24 UDP  (cytosol)
   Genes: H318_RS29695

47. anteisopentadecanoyl-lipoteichoic acid synthesis (n=24), linked, N-acetylglucosamine substituted, EC 2.7.8.-
   Anteisopentadecanoyllipoteichoic acid (n=24), linked, unsubstituted + 24 UDP-N-acetyl-alpha-D-glucosamine(2-) ⇌ Anteisopentadecanoyllipoteichoic acid (n=24), linked, N-acetyl-D-glucosamine + 24 H+ + 24 UDP  (cytosol)
   Genes: H318_RS29695

48. anteisoheptadecanoyl-lipoteichoic acid synthesis (n=24), linked, N-acetylglucosamine substituted, EC 2.7.8.-
   Anteisoheptadecanoyllipoteichoic acid (n=24), linked, unsubstituted + 24 UDP-N-acetyl-alpha-D-glucosamine(2-) ⇌ Anteisoheptadecanoyllipoteichoic acid (n=24), linked, N-acetyl-D-glucosamine + 24 H+ + 24 UDP  (cytosol)
   Genes: H318_RS29695

49. isotetradecanoyl-lipoteichoic acid synthesis (n=24), linked, N-acetylglucosamine substituted, EC 2.7.8.-
   Isotetradecanoyllipoteichoic acid (n=24), linked, unsubstituted + 24 UDP-N-acetyl-alpha-D-glucosamine(2-) ⇌ 24 H+ + Isotetradecanoyllipoteichoic acid (n=24), linked, N-acetyl-D-glucosamine + 24 UDP  (cytosol)
   Genes: H318_RS29695

50. isopentadecanoyl-lipoteichoic acid synthesis (n=24), linked, N-acetylglucosamine substituted, EC 2.7.8.-
   Isopentadecanoyllipoteichoic acid (n=24), linked, unsubstituted + 24 UDP-N-acetyl-alpha-D-glucosamine(2-) ⇌ 24 H+ + Isopentadecanoyllipoteichoic acid (n=24), linked, N-acetyl-D-glucosamine + 24 UDP  (cytosol)
   Genes: H318_RS29695

51. isohexadecanoyl-lipoteichoic acid synthesis (n=24), linked, N-acetylglucosamine substituted, EC 2.7.8.-
   Isohexadecanoyllipoteichoic acid (n=24), linked, unsubstituted + 24 UDP-N-acetyl-alpha-D-glucosamine(2-) ⇌ 24 H+ + Isohexadecanoyllipoteichoic acid (n=24), linked, N-acetyl-D-glucosamine + 24 UDP  (cytosol)
   Genes: H318_RS29695

52. isoheptadecanoyl-lipoteichoic acid synthesis (n=24), linked, N-acetylglucosamine substituted, EC 2.7.8.-
   Isoheptadecanoyllipoteichoic acid (n=24), linked, unsubstituted + 24 UDP-N-acetyl-alpha-D-glucosamine(2-) ⇌ 24 H+ + Isoheptadecanoyllipoteichoic acid (n=24), linked, N-acetyl-D-glucosamine + 24 UDP  (cytosol)
   Genes: H318_RS29695

53. UDP-N-acetylenolpyruvoylglucosamine reductase, EC 1.1.1.158
   H+ + NADPH + UDP-N-acetyl-3-O-(1-carboxyvinyl)-D-glucosamine → NADP+ + UDP-N-acetylmuramate  (cytosol)
   Genes: H318_RS22850 or WP_005878049.1

54. UDP-N-acetylmuramoyl-L-alanine synthetase, EC 6.3.2.8
   L-alanine + ATP + UDP-N-acetylmuramate → ADP + H+ + phosphate + UDP-N-acetylmuramoyl-L-alanine  (cytosol)
   Genes: H318_RS27240

55. UDP-N-acetylmuramoyl-L-alanyl-D-glutamate synthetase, EC 6.3.2.9
   ATP + D-Glutamate + UDP-N-acetylmuramoyl-L-alanine → ADP + H+ + phosphate + UDP-N-acetylmuramoyl-L-alanyl-D-glutamate  (cytosol)
   Genes: WP_005881048.1 or H318_RS29845

56. UDP-N-acetylmuramoyl-L-alanyl-D-glutamate:L-lysine ligase
   ATP + L-lysine + UDP-N-acetylmuramoyl-L-alanyl-D-glutamate ⇌ ADP + H+ + phosphate + UDP-N-acetylmuramoyl-L-alanyl-alpha-D-glutamyl-L-lysine  (cytosol)
   Genes: WP_005879486.1 or H318_RS26475

57. UDP-N-acetylmuramoyl-L-alanyl-D-glutamyl-meso-2,6-diaminopimelate synthetase, EC 6.3.2.13
   meso-2,6-Diaminoheptanedioate + ATP + UDP-N-acetylmuramoyl-L-alanyl-D-glutamate → ADP + H+ + phosphate + UDP-N-acetylmuramoyl-L-alanyl-D-gamma-glutamyl-meso-2,6-diaminopimelate  (cytosol)

58. UDP-N-acetylmuramoyl-L-alanyl-D-glutamyl-meso-2,6-diaminopimeloyl-D-alanyl-D-alanine synthetase, EC 6.3.2.15
   D-Alanyl-D-alanine + ATP + UDP-N-acetylmuramoyl-L-alanyl-D-gamma-glutamyl-meso-2,6-diaminopimelate → ADP + H+ + phosphate + UDP-N-acetylmuramoyl-L-alanyl-D-glutamyl-meso-2,6-diaminopimeloyl-D-alanyl-D-alanine  (cytosol)

59. Undecaprenyl diphosphate synthase, EC 2.5.1.31
   Farnesyl diphosphate + 8 Isopentenyl diphosphate → 8 Diphosphate + Undecaprenyl diphosphate  (cytosol)
   Genes: H318_RS18440

Subsystem: Cell wall biosynthesis